L-threonine biosynthesis in Alkalibaculum sporogenes

Class: Amino-acid biosynthesis. Proteins placed by automatic annotation (unreviewed entries).

Sub-pathway: L-threonine from L-aspartate
Step 1 of 5: aspartate kinase (EC 2.7.2.4). Genes: GC105_02670 (A0A6A7K5K2), dapG (GC105_08480, A0A6A7K8R8), GC105_14090 (A0A6A7KC31)
  L-aspartate + ATP = 4-phospho-L-aspartate + ADP [RHEA:23776]
Step 2 of 5: aspartate-semialdehyde dehydrogenase (EC 1.2.1.11). Genes: asd (GC105_02690, A0A6A7K5N8)
  L-aspartate 4-semialdehyde + phosphate + NADP(+) = 4-phospho-L-aspartate + NADPH + H(+) [RHEA:24284]
Step 3 of 5: homoserine dehydrogenase (EC 1.1.1.3). Genes: GC105_14095 (A0A6A7KD32)
  L-homoserine + NADP(+) = L-aspartate 4-semialdehyde + NADPH + H(+) [RHEA:15761]
Step 4 of 5: homoserine kinase (EC 2.7.1.39). Genes: thrB (GC105_14105, A0A6A7KC30)
  L-homoserine + ATP = O-phospho-L-homoserine + ADP + H(+) [RHEA:13985]
